Organism: Lotus japonicus
Source: MapMan bin assignment (MapMan store resource 543)

Genes assigned to this bin (3):
- lotjagi1g1v0568300
- lotjagi2g1v0353500
- lotjagi4g1v0138400

MapMan bin: Plant reproduction > fertilization > pollen tube guidance > regulatory protein (MLO)
Identifier: 28.3.1.2
Parent bin: Plant reproduction > fertilization > pollen tube guidance
